Folate biosynthesis in Novibacillus thermophilus SG-1

Genome GCF_002005165.1 (Bacilli); 7 of 9 orthologous groups present.

- FolE, GTP cyclohydrolase I (COG0302; EC 3.5.4.16): B0W44_RS13745 (WP_228441170.1, 187 aa)
- NIF3, GTP cyclohydrolase II (COG0327; EC 3.5.4.16): B0W44_RS05830 (WP_077719198.1, 369 aa), B0W44_RS09830 (WP_077719887.1, 263 aa)
- FolB, Dihydroneopterin aldolase (COG1539; EC 4.1.2.25): B0W44_RS00405 (WP_077718301.1, 123 aa)
- FolK, 7,8-dihydro-6-hydroxymethylpterin-pyrophosphokinase (COG0801; EC 2.7.6.3): B0W44_RS00410 (WP_077718302.1, 175 aa)
- FolP, Dihydropteroate synthase (COG0294; EC 2.5.1.15): B0W44_RS00400 (WP_228441622.1, 279 aa)
- FolC, Folylpolyglutamate synthase/Dihydrofolate synthase (COG0285; EC 6.3.2.12;EC 6.3.2.17): B0W44_RS04700 (WP_077718995.1, 440 aa), B0W44_RS10970 (WP_077720067.1, 467 aa)
- FolA, Dihydrofolate reductase (COG0262; EC 1.5.1.3): B0W44_RS01385 (WP_077718456.1, 157 aa)
Not found in this genome: FolE2 (COG1469), PhoA (COG1785)
